A KEGG organism pathway
Organism: Aethina tumida (small hive beetle) (Eukaryotes > Animals > Insects > Coleoptera)
Projected from a reference pathway through KEGG orthologs, so not all of it need apply to this organism.

Interactions and regulation (reference wiring, genes placed by orthology)
  por activates Wnt6 group (Wnt6, Wnt2, Wnt10, wg, 109598842 [WNT8], 109596158 [WNT11]).
  Wnt6 group activates 109597475 [FZD4]/109601341 [FZD5_8] and arr.
  arr binds 109597475 [FZD4]/109601341 [FZD5_8].
  109597475 [FZD4]/109601341 [FZD5_8] acts indirectly on dsh.
  dsh inhibits sgg.
  dsh binds CkIIalpha/CkIIbeta/109600591 [CSNK2A].
  sgg binds 126266532 [FRAT2].
  sgg inhibits 109595654 [CTNNB1] by phosphorylation.
  126266532 [FRAT2] binds dsh.
  109595654 [CTNNB1] activates pan.
  pan induces expression of 109594094 [MYC], Jra and 109601059 [CCND2]/109601133 [CCND3].
  Notum inhibits Wnt6 group.
  Pka-C1 group (Pka-C1, 109597410 [PKA], 109600504 [PKA], 109606501 [PKA]) binds 109609140 [PSEN1].
  Pka-C1 group inhibits sgg.
  Pka-C1 group phosphorylates 109595654 [CTNNB1].
  109609140 [PSEN1] activates 109595654 [CTNNB1].
  109609602 [CSNK1A] binds Axn and 109595654 [CTNNB1].
  Axn binds 109598240 [CSNK1E], dsh, sgg and 109595654 [CTNNB1].
  109601013 [LZTS2] inhibits 109595654 [CTNNB1].
  109608402 [MAP3K7] phosphorylates 109593930 [NLK].
  109593930 [NLK] inhibits pan by phosphorylation.
  Sirt1 inhibits 109595654 [CTNNB1].
  pont binds pan and 109595654 [CTNNB1].
  Med activates pan.
  nej binds pan.
  109594891 [WIF1] inhibits Wnt6 group.
  109602362 [BAMBI] activates arr and 109597475 [FZD4]/109601341 [FZD5_8] by binding.
  109602362 [BAMBI] activates dsh.
  109607942 [APCDD1] inhibits Wnt6 group and arr.
  109593889 [SIAH1] group (109593889 [SIAH1], 109596168 [SIAH1], 109596707 [SIAH1], 109597208 [SIAH1], 109597271 [SIAH1], 109597692 [SIAH1], 109598097 [SIAH1], 109598289 [SIAH1], 109598822 [SIAH1], 109601092 [SIAH1], 109601105 [SIAH1], 109601589 [SIAH1], 109601960 [SIAH1], 109606331 [SIAH1], 126265302 [SIAH1], 126265566 [SIAH1], 126265583 [SIAH1], 126265685 [SIAH1]) binds 109603123 [CACYBP] and 109595654 [CTNNB1].
  109603123 [CACYBP] binds 109594330 [SKP1] group (109594330 [SKP1], 109595286 [SKP1], 109595307 [SKP1], 109595324 [SKP1], 109595891 [SKP1], 109598512 [SKP1], 109598534 [SKP1], 126265051 [SKP1], 126265052 [SKP1]).
  109594330 [SKP1] group binds ebi.
  ebi ubiquitinates 109595654 [CTNNB1].
  slmb ubiquitinates 109595654 [CTNNB1].
  slmb binds 109594330 [SKP1] group.
  109594330 [SKP1] group binds 109605671 [CUL1].
  109605671 [CUL1] binds Roc1a.
  CtBP inhibits pan.
  gro/109599876 [GRO] inhibits pan.
  p120ctn inhibits pan.
  Rho1/109601221 [RHOA] acts indirectly on bsk.
  Rho1/109601221 [RHOA] dissociates from DAAM.
  DAAM binds dsh.
  dsh acts indirectly on Mtl group (Mtl, 109596640 [RAC1], 109598321 [RAC1], 109605154 [RAC1]).
  dsh binds Vang and 109609363 [PRICKLE].
  109609363 [PRICKLE] binds Vang.
  Mtl group activates bsk.
  109596158 [WNT11] activates 109597475 [FZD4]/109601341 [FZD5_8].
  109597475 [FZD4]/109601341 [FZD5_8] binds 109605682 [ROR1] and 109597306 [RYK].
  109597475 [FZD4]/109601341 [FZD5_8] acts indirectly on norpA/Plc21C.
  norpA/Plc21C is linked to CaMKII, 109595221 [PPP3C]/109594538 [PPP3R] and Pkc53E via Calcium cation.

Genes
  por (109601042): protein-serine O-palmitoleoyltransferase porcupine [K00181; EC 2.3.1.250]
  Wnt6 (109604842): wingless-type MMTV integration site family, member 6 [K00445]
  Wnt2 (109597141): wingless-type MMTV integration site family, member 7 [K00572]
  109598842: protein Wnt-8b-like isoform X1 [K00714]
  Wnt10 (109604840): wingless-type MMTV integration site family, member 10 [K01357]
  109596158: wingless-type MMTV integration site family, member 11 [K01384]
  109594891: WNT inhibitory factor 1 [K01691]
  109595654: catenin beta 1 [K02105]
  Axn (109599437): axin 1 [K02157]
  dsh (109603270): segment polarity protein dishevelled [K02353]
  109597475: frizzled-4 [K02354]
  109601341: frizzled 5/8 [K02375]
  Pkc53E (109600937): protein kinase C, brain isozyme isoform X1 [K02677; EC 2.7.11.13]
  arr (109598180): low density lipoprotein receptor-related protein 5/6 [K03068]
  sgg (109595439): glycogen synthase kinase-3 beta isoform X1 [K03083; EC 2.7.11.26]
  109594330: uncharacterized protein LOC109594330 [K03094]
  109595286: S-phase kinase-associated protein 1 [K03094]
  109595307: S-phase kinase-associated protein 1 [K03094]
  109595324: S-phase kinase-associated protein 1 [K03094]
  109595891: S-phase kinase-associated protein 1-like [K03094]
  109598512: S-phase kinase-associated protein 1 isoform X2 [K03094]
  109598534: S-phase kinase-associated protein 1 [K03094]
  126265051: S-phase kinase-associated protein 1-like [K03094]
  126265052: S-phase kinase-associated protein 1-like [K03094]
  126266532: frequently rearranged in advanced T-cell lymphomas 2 [K03096]
  109600591: casein kinase II subunit alpha isoform X2 [K03097; EC 2.7.11.1]
  CkIIalpha (109604585): casein kinase II subunit alpha isoform X1 [K03097; EC 2.7.11.1]
  CkIIbeta (109594429): casein kinase II subunit beta [K03115]
  wg (109604806): wingless-type MMTV integration site family, member 1 [K03209]
  109605671: cullin-1 [K03347]
  slmb (109594444): beta-TrCP [K03362]
  Roc1a (109606400): RING-box protein 1A [K03868; EC 2.3.2.32]
  109597410: cAMP-dependent protein kinase catalytic subunit alpha [K04345; EC 2.7.11.11]
  109600504: cAMP-dependent protein kinase catalytic subunit [K04345; EC 2.7.11.11]
  Pka-C1 (109601683): cAMP-dependent protein kinase catalytic subunit 1 [K04345; EC 2.7.11.11]
  109606501: cAMP-dependent protein kinase catalytic subunit 1 [K04345; EC 2.7.11.11]
  109595221: serine/threonine-protein phosphatase 2B catalytic subunit 3 isoform X4 [K04348; EC 3.1.3.16]
  109594094: transcriptional regulator Myc-like [K04377]
  109596640: ras-like GTP-binding protein RhoL [K04392]
  109598321: ras-like GTP-binding protein RhoL [K04392]
  Mtl (109599988): ras-related C3 botulinum toxin substrate 1 [K04392]
  109605154: ras-related protein Rac1 [K04392]
  109608402: mitogen-activated protein kinase kinase kinase 7-like [K04427; EC 2.7.11.25]
  bsk (109597490): stress-activated protein kinase JNK isoform X1 [K04440; EC 2.7.11.24]
  Jra (109593897): transcription factor JunD [K04448]
  109593930: serine/threonine-protein kinase NLK-like isoform X2 [K04468; EC 2.7.11.24]
  pan (109595558): transcription factor 7-like 2 [K04491]
  CtBP (109605796): C-terminal-binding protein isoform X1 [K04496; EC 1.1.1.428]
  109599876: protein groucho isoform X1 [K04497]
  gro (109604690): protein groucho isoform X1 [K04497]
  nej (109596465): CREB-binding protein isoform X1 [K04498; EC 2.3.1.48]
  pont (109609600): RuvB-like helicase 1 [K04499; EC 5.6.2.4]
  Med (109598093): mothers against decapentaplegic homolog 4 isoform X2 [K04501]
  109609140: presenilin 1 [K04505; EC 3.4.23.-]
  109593889: uncharacterized protein LOC109593889 [K04506; EC 2.3.2.27]
  109596168: E3 ubiquitin-protein ligase sina-like [K04506; EC 2.3.2.27]
  109596707: E3 ubiquitin-protein ligase sina isoform X1 [K04506; EC 2.3.2.27]
  109597208: E3 ubiquitin-protein ligase SIAH1A-like [K04506; EC 2.3.2.27]
  109597271: E3 ubiquitin-protein ligase Siah1-like [K04506; EC 2.3.2.27]
  109597692: E3 ubiquitin-protein ligase siah-1 [K04506; EC 2.3.2.27]
  109598097: E3 ubiquitin-protein ligase SIAH1A [K04506; EC 2.3.2.27]
  109598289: uncharacterized protein LOC109598289 isoform X2 [K04506; EC 2.3.2.27]
  109598822: E3 ubiquitin-protein ligase sina [K04506; EC 2.3.2.27]
  109601092: TNF receptor-associated factor family protein DDB_G0285149 [K04506; EC 2.3.2.27]
  109601105: E3 ubiquitin-protein ligase sina [K04506; EC 2.3.2.27]
  109601589: uncharacterized protein LOC109601589 [K04506; EC 2.3.2.27]
  109601960: uncharacterized protein LOC109601960 [K04506; EC 2.3.2.27]
  109606331: E3 ubiquitin-protein ligase Siah1-like [K04506; EC 2.3.2.27]
  126265302: E3 ubiquitin-protein ligase SIAH1B-like [K04506; EC 2.3.2.27]
  126265566: E3 ubiquitin-protein ligase SIAH1A-like [K04506; EC 2.3.2.27]
  126265583: E3 ubiquitin-protein ligase SIAH1A-like [K04506; EC 2.3.2.27]
  126265685: E3 ubiquitin-protein ligase SIAH1A-like [K04506; EC 2.3.2.27]
  109603123: calcyclin binding protein [K04507]
  ebi (109603975): F-box-like/WD repeat-containing protein TBL1XR1-A [K04508]
  Vang (109604932): vang-like [K04510]
  109609363: prickle [K04511]
  DAAM (109598414): disheveled-associated activator of morphogenesis 1 isoform X1 [K04512]
  Rho1 (109594338): ras-like GTP-binding protein Rho1 isoform X1 [K04513]
  109601221: ras-like GTP-binding protein Rho1 [K04513]
  CaMKII (109596600): calcium/calmodulin-dependent protein kinase type II alpha chain isoform X1 [K04515; EC 2.7.11.17]
  stan (109599066): cadherin EGF LAG seven-pass G-type receptor 1 [K04600]
  109605682: tyrosine-protein kinase transmembrane receptor Ror-like isoform X1 [K05122; EC 2.7.10.1]
  109597306: tyrosine-protein kinase Dnt [K05128; EC 2.7.10.1]
  norpA (109599005): 1-phosphatidylinositol 4,5-bisphosphate phosphodiesterase isoform X1 [K05858; EC 3.1.4.11]
  Plc21C (109606177): 1-phosphatidylinositol 4,5-bisphosphate phosphodiesterase classes I and II-like isoform X1 [K05858; EC 3.1.4.11]
  109594538: serine/threonine-protein phosphatase 2B regulatory subunit [K06268]
  rk (109609428): leucine-rich repeat-containing G protein-coupled receptor 6 [K08399]
  109609602: casein kinase I isoform X1 [K08957; EC 2.7.11.1]
  109598240: casein kinase I isoform X1 [K08960; EC 2.7.11.1]
  109601059: G1/S-specific cyclin-D2 [K10151]
  109601133: G1/S-specific cyclin-D3 [K10152]
  109602362: uncharacterized protein LOC109602362 [K10162]
  Sirt1 (109596596): NAD-dependent protein deacetylase sirtuin-1 [K11411; EC 2.3.1.286]
  Notum (109596685): palmitoleoyl-protein carboxylesterase NOTUM [K19882; EC 3.1.1.98]
  dgo (109603127): ankyrin repeat domain-containing protein 6 [K21435]
  Ccn (109598845): CCN family member 4 [K22471]
  109600497: protein chibby 1 [K23402]
  p120ctn (109600088): catenin delta-2 [K23491]
  Smox (109598083): mothers against decapentaplegic homolog 3 [K23605]
  109607942: protein APCDD1 [K25812]
  109601013: leucine zipper putative tumor suppressor 2 [K26471]
  109609100: colorectal mutant cancer protein [K26734]

Name of this pathway: Wnt signaling pathway - Aethina tumida (small hive beetle)
KEGG pathway atd04310
Class: Environmental Information Processing > Signal transduction
